Organism: Trichlorobacter thiogenes. Proteins placed by automatic annotation (unreviewed entries).

Member: phenylacetate--CoA ligase (EC 6.2.1.30). Genes: SAMN02745119_02462 (A0A1T4QMT4)
  2-phenylacetate + ATP + CoA = phenylacetyl-CoA + AMP + diphosphate [RHEA:20956]

Pathway: phenylacetate degradation (aromatic compound metabolism) in Trichlorobacter thiogenes.
